A KEGG organism pathway
Organism: Vibrio furnissii (Prokaryotes > Bacteria > other Gammaproteobacteria > Vibrio)
The steps and any description are KEGG's general ones. This genome's genes are matched to them by orthology.

Reaction sequence 1
1) Acetyl-CoA <=> Acetyl phosphate. Acetyl-CoA + Orthophosphate <=> CoA + Acetyl phosphate (R00230, EC 2.3.1.8). Catalysed by phosphate acetyltransferase: vfu_A01541; putative phosphotransacetylase: vfu_A00324.
2) Acetyl phosphate <=> Acetate. ATP + Acetate <=> ADP + Acetyl phosphate (R00315, EC 2.7.2.1). Catalysed by acetate kinase: vfu_B00489, vfu_A01542.

Further reactions
L-Glutamate => 2-Oxoglutarate. L-Glutamate + NAD+ + H2O <=> 2-Oxoglutarate + Ammonia + NADH + H+ (R00243, EC 1.4.1.2). Catalysed by glutamate dehydrogenase: vfu_A01931.
Taurine => 5-L-Glutamyl-taurine. (5-L-Glutamyl)-peptide + Taurine <=> Peptide + 5-L-Glutamyl-taurine (R01687, EC 2.3.2.2). Catalysed by gamma-glutamyltranspeptidase / glutathione hydrolase: vfu_A00223.
L-Alanine <=> Pyruvate. L-Alanine + NAD+ + H2O <=> Pyruvate + Ammonia + NADH + H+ (R00396, EC 1.4.1.1). Catalysed by alanine dehydrogenase: vfu_A02413.

This pathway is Taurine and hypotaurine metabolism - Vibrio furnissii.
KEGG pathway vfu00430
Class: Metabolism > Metabolism of other amino acids

Modules complete in this genome
Phosphate acetyltransferase-acetate kinase pathway, acetyl-CoA => acetate (M00579)
